Organism: Spirodela polyrhiza
Source: MapMan bin assignment (PLAZA 5.0)

Genes assigned to this bin (1):
- Spipo0G0179800

MapMan bin: Photosynthesis > photophosphorylation > photosystem I > assembly and maintenance > assembly factor (YCF4)
Identifier: 1.1.4.3.4
Parent bin: Photosynthesis > photophosphorylation > photosystem I > assembly and maintenance
